# One carbon pool by folate - Asaia platycodi JCM 25414
KEGG pathway aply00670
Organism: Asaia platycodi JCM 25414
Projected from a reference pathway through KEGG orthologs, so not all of it need apply to this organism.
Only part of this genome's gene assignments is listed here.
Class: Metabolism > Metabolism of cofactors and vitamins

Reactions:
L-Methionine => S-Adenosyl-L-methionine. Orthophosphate + Diphosphate + S-Adenosyl-L-methionine <=> ATP + L-Methionine + H2O (R00177, EC 2.5.1.6). Catalysed by S-adenosylmethionine synthetase: metK (JCM25414A_08520).
Tetrahydrofolate <=> 5,10-Methylenetetrahydrofolate. [Protein]-S8-aminomethyldihydrolipoyllysine + Tetrahydrofolate <=> Dihydrolipoylprotein + 5,10-Methylenetetrahydrofolate + Ammonia (R04125, EC 2.1.2.10). Catalysed by glycine cleavage system T protein (aminomethyltransferase): gcvT (JCM25414A_13550).
5,10-Methenyltetrahydrofolate => Folinic acid. Folinic acid <=> 5,10-Methenyltetrahydrofolate + H2O (R02300, EC 2.1.2.10). Catalysed by glycine cleavage system T protein (aminomethyltransferase): gcvT.
